Hopanoid biosynthesis in Enhydrobacter aerosaccus

Class: Secondary metabolite biosynthesis. Proteins placed by automatic annotation (unreviewed entries).

Other members. Genes: SAMN02745126_02454 (A0A1T4NU00)
